Organism: Mus musculus (translated from human by orthology)
Evidence: text mining, prediction, high-throughput screens or automatic expansion of pathway diagrams; not curated as such by hand

Text-mined or predicted regulation:
Transcription factors without a cited paper, each regulates transcription of [this gene product]: Arid3a, Atf1, Atf3, Fosl1, Hinfp, Irf1, Junb, Klf4, Mef2a, Nanog, Nfya, Nfyb, Rela, Six5, Smad3, Sox6, Zhx1 [ReMap, DoRothEA confidence D]; Cebpa, Ctcf, E2f4, Egr1, Esr1, Foxa1, Gata2, Gata3, Mitf, Spi1, Stat1, Tfap2c [PAZAR, DoRothEA confidence D]; Fos [PAZAR, ReMap, DoRothEA confidence B]; Pknox1 [JASPAR, ReMap, DoRothEA confidence C]; Rad21 [ENCODE-proximal]

Target: Fgd6
Identifier: Q69ZL1
Protein name: FYVE, RhoGEF and PH domain-containing protein 6